Glycerophospholipid metabolism - Methanosarcina vacuolata
KEGG pathway mvc00564
Organism: Methanosarcina vacuolata (Prokaryotes > Archaea > Methanobacteriota > Methanosarcina)
Genes are placed on KEGG's reference pathway by orthology. The organism may not use every step.
Class: Metabolism > Lipid metabolism

Reactions
- Phosphatidylserine => Phosphatidylethanolamine. Phosphatidylserine <=> Phosphatidylethanolamine + CO2 (R02055, EC 4.1.1.65). Catalysed by phosphatidylserine decarboxylase: MSVAZ_3393, MSVAZ_3164.
- Glycerone phosphate => sn-Glycerol 1-phosphate. sn-Glycerol 1-phosphate + NAD+ <=> Glycerone phosphate + NADH + H+ (R05679, EC 1.1.1.261). Catalysed by glycerol-1-phosphate dehydrogenase [NAD(P)+]: MSVAZ_0644.
- sn-Glycerol 1-phosphate => 3-(O-Geranylgeranyl)-sn-glycerol 1-phosphate. Geranylgeranyl diphosphate + sn-Glycerol 1-phosphate <=> Diphosphate + 3-(O-Geranylgeranyl)-sn-glycerol 1-phosphate (R04158, EC 2.5.1.41). Catalysed by phosphoglycerol geranylgeranyltransferase: MSVAZ_3248.
- 3-(O-Geranylgeranyl)-sn-glycerol 1-phosphate => 2,3-Bis-(O-geranylgeranyl)-sn-glycerol 1-phosphate. Geranylgeranyl diphosphate + 3-(O-Geranylgeranyl)-sn-glycerol 1-phosphate <=> Diphosphate + 2,3-Bis-(O-geranylgeranyl)-sn-glycerol 1-phosphate (R04520, EC 2.5.1.42). Catalysed by geranylgeranylglycerol-phosphate geranylgeranyltransferase: MSVAZ_0598, MSVAZ_0765.
- 2,3-Bis-(O-geranylgeranyl)-sn-glycerol 1-phosphate => CDP-2,3-bis-(O-geranylgeranyl)-sn-glycerol. CTP + 2,3-Bis-(O-geranylgeranyl)-sn-glycerol 1-phosphate <=> Diphosphate + CDP-2,3-bis-(O-geranylgeranyl)-sn-glycerol (R08966, EC 2.7.7.67). Catalysed by CDP-2,3-bis-(O-geranylgeranyl)-sn-glycerol synthase: MSVAZ_2285.
- CDP-2,3-bis-(O-geranylgeranyl)-sn-glycerol => 2,3-Bis-(O-geranylgeranyl)-sn-glycero-1-phospho-L-serine. CDP-2,3-bis-(O-geranylgeranyl)-sn-glycerol + L-Serine <=> CMP + 2,3-Bis-(O-geranylgeranyl)-sn-glycero-1-phospho-L-serine (R10255, EC 2.7.8.38). Catalysed by archaetidylserine synthase: MSVAZ_3392.
- 2,3-Bis-(O-geranylgeranyl)-sn-glycerol 1-phosphate => 2,3-Bis-(O-phytanyl)-sn-glycerol 1-phosphate. 2,3-Bis-(O-phytanyl)-sn-glycerol 1-phosphate + 8 NAD+ <=> 2,3-Bis-(O-geranylgeranyl)-sn-glycerol 1-phosphate + 8 NADH + 8 H+ (R10325, EC 1.3.1.101). Catalysed by digeranylgeranylglycerophospholipid reductase: MSVAZ_0959, MSVAZ_1805, MSVAZ_1325.
- 2,3-Bis-(O-geranylgeranyl)-sn-glycerol 1-phosphate => 2,3-Bis-(O-phytanyl)-sn-glycerol 1-phosphate. 2,3-Bis-(O-phytanyl)-sn-glycerol 1-phosphate + 8 NADP+ <=> 2,3-Bis-(O-geranylgeranyl)-sn-glycerol 1-phosphate + 8 NADPH + 8 H+ (R10326, EC 1.3.1.101). Catalysed by digeranylgeranylglycerophospholipid reductase: MSVAZ_0959, MSVAZ_1805, MSVAZ_1325.
- 2,3-Bis-(O-geranylgeranyl)-sn-glycerol 1-phosphate => 2,3-Bis-(O-phytanyl)-sn-glycerol 1-phosphate. 2,3-Bis-(O-phytanyl)-sn-glycerol 1-phosphate + Acceptor <=> 2,3-Bis-(O-geranylgeranyl)-sn-glycerol 1-phosphate + Reduced acceptor (R10331, EC 1.3.7.11). Catalysed by digeranylgeranylglycerophospholipid reductase: MSVAZ_0959, MSVAZ_1805, MSVAZ_1325.
- Glycerone phosphate => sn-Glycerol 1-phosphate. sn-Glycerol 1-phosphate + NADP+ <=> Glycerone phosphate + NADPH + H+ (R05680, EC 1.1.1.261). Catalysed by glycerol-1-phosphate dehydrogenase [NAD(P)+]: MSVAZ_0644.
- CDP-diacylglycerol => Phosphatidylglycerophosphate. CDP-diacylglycerol + sn-Glycerol 3-phosphate <=> CMP + Phosphatidylglycerophosphate (R01801, EC 2.7.8.5). Catalysed by CDP-diacylglycerol---glycerol-3-phosphate 3-phosphatidyltransferase: MSVAZ_0296.

Compounds on the reference map, across all species
Acyl-CoA; L-Serine; Acetaldehyde; sn-Glycerol 3-phosphate; Glycerone phosphate; Choline; Phosphatidylcholine; Ethanolamine; CDP-diacylglycerol; CDP-choline; Phosphatidylglycerol; Ethanolamine phosphate; Phosphatidylethanolamine; Phosphatidate; CDP-glycerol; CDP-ethanolamine; Choline phosphate; sn-Glycerol 1-phosphate; 1,2-Diacyl-sn-glycerol; sn-Glycero-3-phosphocholine; 1-Acyl-sn-glycerol 3-phosphate; 1-Phosphatidyl-D-myo-inositol; N-Methylethanolamine phosphate; sn-Glycero-3-phosphoethanolamine; Phosphatidyl-N-methylethanolamine; Acetylcholine; Phosphatidylserine; Acylglycerone phosphate; 1-Acylglycerophosphoinositol; L-Serine-phosphoethanolamine; Phosphatidylglycerophosphate; 2-Acyl-sn-glycerol 3-phosphate; 1-Acyl-sn-glycero-3-phosphocholine; 2-Acyl-sn-glycero-3-phosphocholine; Phosphatidyl-N-dimethylethanolamine; 1-Acyl-sn-glycero-3-phosphoethanolamine; 3-(O-Geranylgeranyl)-sn-glycerol 1-phosphate; 2,3-Bis-(O-geranylgeranyl)-sn-glycerol 1-phosphate; 2-Acyl-sn-glycero-3-phosphoethanolamine; 2-Acyl-sn-glycero-3-phosphoserine; Aminoacyl-phosphatidylglycerol; Cardiolipin; Triethanolamine; Diethanolamine; Phosphodimethylethanolamine; CDP-2,3-bis-(O-geranylgeranyl)-sn-glycerol; 1-Acyl-sn-glycero-3-phosphoserine; 1-Acyl-sn-glycero-3-phosphoglycerol; Monolysocardiolipin; Diacylglycerylhomoserine; Diacylglyceryl-N,N,N-trimethylhomoserine; 2,3-Bis-(O-geranylgeranyl)-sn-glycero-1-phospho-L-serine; 2,3-Bis-(O-phytanyl)-sn-glycerol 1-phosphate; Heptaprenylglyceryl phosphate; Heptaprenylglycerol; Diacetylheptaprenylglycerol

Related pathways
- Glycolysis / Gluconeogenesis; Glycine, serine and threonine metabolism; Inositol phosphate metabolism; Pyruvate metabolism
